Pentose phosphate pathway in Paeniclostridium sordellii AF05 25
Subsystem of AGORA2 Paeniclostridium sordellii AF05 25, a genome-scale metabolic model of Paeniclostridium sordellii AF05 25, version 2.01. It holds 13 reactions and 15 genes.
Reactions are grouped by the subsystem they have in other AGORA2 strains.

reaction | equation | compartment | EC | gene rule | PMID
DRBK: Deoxyribokinase | ATP + 2-deoxy-D-ribose -> 2-deoxy-D-ribose 5-phosphate(2-) + ADP + proton | cytoplasm | 2.7.1.15 | Paeniclostridium_sordellii_AF05_25__.RAST.CDS.1076 or Paeniclostridium_sordellii_AF05_25__.RAST.CDS.3405 or Paeniclostridium_sordellii_AF05_25__.RAST.CDS.1079 | -
DRPAr: 2-Deoxy-D-ribose-5-phosphate acetaldehyde-lyase | 2-deoxy-D-ribose 5-phosphate(2-) <-> Acetaldehyde + Glyceraldehyde 3-phosphate | cytoplasm | 4.1.2.4 | Paeniclostridium_sordellii_AF05_25__.RAST.CDS.137 or Paeniclostridium_sordellii_AF05_25__.RAST.CDS.2572 | -
TALA: Transaldolase | Glyceraldehyde 3-phosphate + Sedoheptulose 7-phosphate <-> D-Erythrose 4-phosphate + D-Fructose 6-phosphate | cytoplasm | 2.2.1.2 | Paeniclostridium_sordellii_AF05_25__.RAST.CDS.2569 or Paeniclostridium_sordellii_AF05_25__.RAST.CDS.1824 | -
FBA3: Sedoheptulose 1,7-bisphosphate D-glyceraldehyde-3-phosphate-lyase | Sedoheptulose 1,7-bisphosphate <-> Dihydroxyacetone phosphate + D-Erythrose 4-phosphate | cytoplasm | 4.1.2.13 | Paeniclostridium_sordellii_AF05_25__.RAST.CDS.1115 | -
TKT2: Transketolase | D-Erythrose 4-phosphate + D-xylulose 5-phosphate(2-) <-> D-Fructose 6-phosphate + Glyceraldehyde 3-phosphate | cytoplasm | 2.2.1.1 | Paeniclostridium_sordellii_AF05_25__.RAST.CDS.2528 or Paeniclostridium_sordellii_AF05_25__.RAST.CDS.2529 | -
TKT1: Transketolase | alpha-D-Ribose 5-phosphate + D-xylulose 5-phosphate(2-) <-> Glyceraldehyde 3-phosphate + Sedoheptulose 7-phosphate | cytoplasm | 2.2.1.1 | Paeniclostridium_sordellii_AF05_25__.RAST.CDS.2528 or Paeniclostridium_sordellii_AF05_25__.RAST.CDS.2529 | -
PFK_3: ATPSedoheptulose 7-phosphate 1-phosphotransferase | ATP + Sedoheptulose 7-phosphate -> ADP + proton + Sedoheptulose 1,7-bisphosphate | cytoplasm | 2.7.1.11 | Paeniclostridium_sordellii_AF05_25__.RAST.CDS.2241 | -
r0570: 2-Deoxy-D-Ribose 1-Phosphate 1, 5-Phosphomutase Ec:5.4.2.7 | 2-Deoxy-D-ribose 1-phosphate <-> 2-deoxy-D-ribose 5-phosphate(2-) | cytoplasm | 5.4.2.7 | Paeniclostridium_sordellii_AF05_25__.RAST.CDS.11 | -
PPM: Phosphopentomutase | alpha-D-Ribose 1-phosphate <-> alpha-D-Ribose 5-phosphate | cytoplasm | 5.4.2.-, 5.4.2.2, 5.4.2.7 | Paeniclostridium_sordellii_AF05_25__.RAST.CDS.11 | -
PRPPS: Phosphoribosylpyrophosphate Synthetase | ATP + alpha-D-Ribose 5-phosphate <-> AMP + proton + 5-Phospho-alpha-D-ribose 1-diphosphate | cytoplasm | 2.7.6.1 | Paeniclostridium_sordellii_AF05_25__.RAST.CDS.838 | -
RPI: Ribose-5-Phosphate Isomerase | alpha-D-Ribose 5-phosphate <-> D-ribulose 5-phosphate(2-) | cytoplasm | 5.3.1.6 | Paeniclostridium_sordellii_AF05_25__.RAST.CDS.1814 | -
RPE: Ribulose 5-Phosphate 3-Epimerase | D-ribulose 5-phosphate(2-) <-> D-xylulose 5-phosphate(2-) | cytoplasm | 5.1.3.1 | Paeniclostridium_sordellii_AF05_25__.RAST.CDS.63 | -
RBK: Ribokinase | ATP + D-ribose -> ADP + proton + alpha-D-Ribose 5-phosphate | cytoplasm | 2.7.1.15 | Paeniclostridium_sordellii_AF05_25__.RAST.CDS.3405 or Paeniclostridium_sordellii_AF05_25__.RAST.CDS.1076 or Paeniclostridium_sordellii_AF05_25__.RAST.CDS.1079 | -